AGORA2 Peptoniphilus indolicus ATCC 29427: Propanoate metabolism
Organism: Peptoniphilus indolicus ATCC 29427
7 reactions and 6 genes.
Reactions are grouped by the subsystem they have in other AGORA2 strains.

reaction | equation | compartment | EC | gene rule | PMID
(S)-Methylmalonyl-CoA hydrolase | H2O + (S)-methylmalonyl-CoA(5-) <-> Methylmalonate + CoA + H+ | cytoplasm | - | g.28898.CDS.1355 | -
3-Oxopropanoate:NADP+ oxidoreductase (decarboxylating, CoA-acetylating) | CoA + 3-oxopropanoate + NADP+ <-> H+ + Malonyl-CoA + NADPH | cytoplasm | - | g.28898.CDS.1348 | -
Malonyl CoA pyruvate carboxytransferase | Malonyl-CoA + Pyruvate <-> Acetyl-CoA + Oxaloacetate | cytoplasm | - | g.28898.CDS.553 | -
S 2 Methyl 3 oxopropanoyl CoA pyruvate carboxyltransferase | (S)-methylmalonyl-CoA(5-) + Pyruvate <-> Oxaloacetate + Propanoyl-CoA | cytoplasm | - | g.28898.CDS.553 | -
Phosphate acetyltransferase | phosphate + Propanoyl-CoA -> CoA + Propanoyl phosphate | cytoplasm | 2.3.1.8 | g.28898.CDS.1644 | -
Propionate kinase | ADP + Propanoyl phosphate <-> ATP + Propionate | cytoplasm | 2.7.2.1 | g.28898.CDS.1819 | -
2-Oxobutanoate formate lyase | 2-Oxobutanoate + CoA -> Formate + Propanoyl-CoA | cytoplasm | 2.3.1.54 | g.28898.CDS.443 | -

Genes: g.28898.CDS.553, g.28898.CDS.1355, g.28898.CDS.1348, g.28898.CDS.443, g.28898.CDS.1819, g.28898.CDS.1644